FMN biosynthesis in Pseudomonas leptonychotis

Class: Cofactor biosynthesis. Proteins placed by automatic annotation (unreviewed entries).

Sub-pathway: FMN from riboflavin (ATP route)
Step 1 of 1: riboflavin kinase (EC 2.7.1.26); FAD synthase (EC 2.7.7.2). Genes: D8779_03960 (A0A4T1ZZ21)
  riboflavin + ATP = FMN + ADP + H(+) [RHEA:14357]
  FMN + ATP + H(+) = FAD + diphosphate [RHEA:17237]
